5-phospho-alpha-D-ribose 1-diphosphate biosynthesis in Enorma shizhengliae

Class: Metabolic intermediate biosynthesis. Proteins placed by automatic annotation (unreviewed entries).

Sub-pathway: 5-phospho-alpha-D-ribose 1-diphosphate from D-ribose 5-phosphate (route I)
Step 1 of 1: ribose-phosphate diphosphokinase (EC 2.7.6.1). Genes: prs (GJE22_00650, A0A7K0G5P3)
  D-ribose 5-phosphate + ATP = 5-phospho-alpha-D-ribose 1-diphosphate + AMP + H(+) [RHEA:15609]

Not placed at a step:
Member: phosphopentomutase (EC 5.4.2.7). Genes: deoB (GJE22_09130, A0A7K0GA89)
  alpha-D-ribose 1-phosphate = D-ribose 5-phosphate [RHEA:18793]
  2-deoxy-alpha-D-ribose 1-phosphate = 2-deoxy-D-ribose 5-phosphate [RHEA:27658]
